Polysaccharide Lyase family PL12_2

CAZy family.
Mechanism: b-elimination
3D Structure Status: ( α / α ) 5 toroid + anti-parallel β-sheet

Activities (name, then the residues and bonds around the reacting bond, then the reactant):
EC 4.2.2.7: heparin lyase aLIdopA_2S 1,4 aDGlcpNS_6S 1,4 aLIdopA_2S 1,4 aDGlcpNS_6S
EC 4.2.2.8: heparin-sulfate lyase bDGlcpA 1,4 aDGlcpNAc 1,4 bDGlcpA 1,4 aDGlcpNAc
Characterized enzymes:
heparinase III / heparin lyase III (HepIII), EC 4.2.2.8 - Bacteroides stercoris HJ-15; GenBank ACT66689.1; UniProt C7EXL6
lyase cleaving heparin, heparan sulfate and desulfated heparin (HepIII; BT4662), EC 4.2.2.7, 4.2.2.8 - Bacteroides thetaiotaomicron VPI-5482; GenBank AAO79767.1; UniProt Q89YR9; PDB 4FNV
lyase cleaving heparin, heparan sulfate and desulfated heparin (Hep III; BT4657; BT_4657), EC 4.2.2.7, 4.2.2.8 - Bacteroides thetaiotaomicron VPI-5482; GenBank AAO79762.1; UniProt Q89YS4; PDB 5JMD, 5JMF
heparin-sulfate lyase / heparinase III (HepC; HepIII; Phep_3797), EC 4.2.2.8 - Pedobacter heparinus DSM 2366; GenBank ACU05988.1; UniProt C6XUY0, Q59289; PDB 4MMH, 4MMI